Pathway: Lysosome - Dyella caseinilytica
KEGG pathway dcs04142
Organism: Dyella caseinilytica (Prokaryotes > Bacteria > other Gammaproteobacteria > Dyella)
Projected from a reference pathway through KEGG orthologs, so not all of it need apply to this organism.
Class: Cellular Processes > Transport and catabolism

Genes:
* ISN74_08840: DUF1211 domain-containing protein [K24915]
* ISN74_08535: alpha-L-fucosidase [K01206; EC 3.2.1.51]
* ISN74_10325: alpha-L-fucosidase [K01206; EC 3.2.1.51]
* ISN74_10345: alpha-L-fucosidase [K01206; EC 3.2.1.51]
* ISN74_10395: alpha-L-fucosidase [K01206; EC 3.2.1.51]
* ISN74_02645: family 20 glycosylhydrolase [K12373; EC 3.2.1.52]
* ISN74_10315: family 20 glycosylhydrolase [K12373; EC 3.2.1.52]
* ISN74_18840: family 20 glycosylhydrolase [K12373; EC 3.2.1.52]
* ISN74_00065: glycoside hydrolase family 2 protein [K01192; EC 3.2.1.25]
* ISN74_06350: N(4)-(beta-N-acetylglucosaminyl)-L-asparaginase [K01444; EC 3.5.1.26]
